Pathway: Selenocompound metabolism - Skermanella mucosa
KEGG pathway smuc00450
Organism: Skermanella mucosa (Prokaryotes > Bacteria > Alphaproteobacteria > Skermanella)
Genes are placed on KEGG's reference pathway by orthology. The organism may not use every step.
Class: Metabolism > Metabolism of other amino acids

[Reactions]
* L-Selenocysteine => L-Alanine + Hydrogen selenide. L-Selenocysteine + Reduced acceptor <=> Hydrogen selenide + L-Alanine + Acceptor (R03599, EC 4.4.1.16). Catalysed by cysteine desulfurase / selenocysteine lyase: JL100_025890.
* L-Seryl-tRNA(Sec) + Selenophosphoric acid => L-Selenocysteinyl-tRNA(Sec). L-Seryl-tRNA(Sec) + Selenophosphoric acid <=> L-Selenocysteinyl-tRNA(Sec) + Orthophosphate (R08219, EC 2.9.1.1). Catalysed by L-seryl-tRNA(Ser) seleniumtransferase: selA (JL100_000085).
* Selenate => Adenylyl selenate. ATP + Selenate <=> Diphosphate + Adenylyl selenate (R04929, EC 2.7.7.4). Catalysed by bifunctional enzyme CysN/CysC: cysC (JL100_027010), cysC (JL100_033555); sulfate adenylyltransferase subunit 2: cysD (JL100_027005), cysD (JL100_033550).
* L-Selenocysteine => L-Selenocystathionine. O-Phosphorylhomoserine + L-Selenocysteine <=> L-Selenocystathionine + Orthophosphate (R04944, EC 2.5.1.48). Catalysed by cystathionine gamma-synthase: JL100_013640.
* L-Selenocystathionine => Selenohomocysteine. L-Selenocystathionine + H2O <=> Selenohomocysteine + Ammonia + Pyruvate (R04941, EC 4.4.1.13). Catalysed by cysteine-S-conjugate beta-lyase: metC (JL100_019245).
* Selenohomocysteine => L-Selenomethionine. Selenohomocysteine + 5-Methyltetrahydropteroyltri-L-glutamate <=> L-Selenomethionine + Tetrahydropteroyltri-L-glutamate (R09365, EC 2.1.1.13). Catalysed by 5-methyltetrahydrofolate--homocysteine methyltransferase: metH (JL100_005340).
* L-Selenomethionine => Selenomethionyl-tRNA(Met). ATP + L-Selenomethionine + tRNA(Met) <=> AMP + Diphosphate + Selenomethionyl-tRNA(Met) (R04773, EC 6.1.1.10). Catalysed by methionyl-tRNA synthetase: metG (JL100_012110).
* L-Selenocysteine => L-Selenocystathionine. O-Succinyl-L-homoserine + L-Selenocysteine <=> L-Selenocystathionine + Succinate (R04946, EC 2.5.1.48). Catalysed by cystathionine gamma-synthase: JL100_013640.
* Selenite => Hydrogen selenide. Hydrogen selenide + 3 NADP+ + 3 H2O <=> Selenite + 3 NADPH + 5 H+ (R03596, EC 1.8.1.9). Catalysed by thioredoxin reductase (NADPH): trxB (JL100_000275), JL100_004620, JL100_008000.
* Methylselenic acid => Methaneselenol. 2 NADPH + 2 H+ + Methylselenic acid <=> 2 NADP+ + 2 H2O + Methaneselenol (R09372, EC 1.8.1.9). Catalysed by thioredoxin reductase (NADPH): trxB, JL100_004620, JL100_008000.
